Organism: Aegilops tauschii
Source: MapMan bin assignment (PLAZA 5.0)

Genes assigned to this bin (2):
- AET5Gv20614400
- AET5Gv21053000

MapMan bin: Multi-process regulation > calcium-dependent signalling > SnRK2-interacting calcium sensor activities > SRC1-clade calcium sensor
Identifier: 27.7.3.3
Parent bin: Multi-process regulation > calcium-dependent signalling > SnRK2-interacting calcium sensor activities
